Organism: Aquimarina algicola. Proteins placed by automatic annotation (unreviewed entries).

Sub-pathway: L-serine from 3-phospho-D-glycerate
Step 2 of 3: phosphoserine transaminase (EC 2.6.1.52). Genes: serC (FHK87_00400, A0A504JLN6)
  O-phospho-L-serine + 2-oxoglutarate = 3-phosphooxypyruvate + L-glutamate [RHEA:14329]
  4-(phosphooxy)-L-threonine + 2-oxoglutarate = (R)-3-hydroxy-2-oxo-4-phosphooxybutanoate + L-glutamate [RHEA:16573]

Pathway: L-serine biosynthesis (amino-acid biosynthesis) in Aquimarina algicola.
